One subsystem of EMBL GEMs Mitsuaria chitosanitabida NBRC 102408, a genome-scale metabolic model of Mitsuaria chitosanitabida NBRC 102408: 9 reactions and 5 genes.
The model file names no subsystems; reactions are grouped by the subsystem or pathway that their identifiers have in BiGG, VMH, KEGG or MetaCyc, so a group may be only a fragment of its pathway.

reaction | equation | compartment | EC | gene rule | PMID
Aldehyde dehydrogenase  aminoacetaldehyde  NAD | H2O + NAD+ + Aminoacetaldehyde → Glycine + H+ + NADH | cytosol | - | - | -
Aldehyde dehydrogenase  hexanal  NAD | H2O + NAD+ + Hexanal → 2 H+ + Hexanoate (n-C6:0) + NADH | cytosol | 1.2.1.3, 1.2.1.36, 1.2.1.48 | - | -
FORAMD | H2O + Formamide → Formate + Ammonium | cytosol | 3.5.1.49 | WP_067063211.1 | -
Galactarate dehydratase | D Galactarate → H2O + 5 Dehydro 4 deoxy D glucarate | cytosol | 4.2.1.42 | WP_067068056.1 | -
5 dehydro 4 deoxyglucarate aldolase | 5 Dehydro 4 deoxy D glucarate → Pyruvate + 2 Hydroxy 3 oxopropanoate | cytosol | 4.1.2.20 | - | -
2 hydroxy 3 oxopropionate reductase  NAD | (R)-Glycerate + NAD+ ⇌ H+ + NADH + 2 Hydroxy 3 oxopropanoate | cytosol | 1.1.1, 1.1.1.60 | WP_067065522.1 | -
Glucarate dehydratase | D-Glucarate → H2O + 5 Dehydro 4 deoxy D glucarate | cytosol | 4.2.1.40 | WP_067061964.1 | -
Inositol catabolic reactions  lumped | ATP + 2-Inosose → ADP + Dihydroxyacetone phosphate + 2 H+ + Malonate semialdehyde | cytosol | - | - | -
Tartrate decarboxylase | H+ + L-tartrate → CO2 + (R)-Glycerate | cytosol | 4.1.1.73 | WP_067065387.1 | -

Genes: WP_067063211.1, WP_067068056.1, WP_067061964.1, WP_067065522.1, WP_067065387.1

Subsystem: Carbohydrates and related molecules